One subsystem of Path2Models BMID000000141152, a genome-scale metabolic model of Shewanella sp. (strain ANA-3): 33 reactions and 62 genes.
The model assigns no subsystems; reactions are grouped by the KEGG pathway of their KEGG reaction, so a group may be only a fragment of its pathway. Arrows are two-way because the pipeline did not curate directions.

1. ATP:L-aspartate 4-phosphotransferase, EC 2.7.2.4
   ATP + L-aspartate(1-) ⇌ 4-phosphonato-L-aspartic acid(2-) + ADP  (intracellular)
   Genes: Shewana3_0652 or Shewana3_1129 or Shewana3_1139 or Shewana3_3613 or MetaCyc_GJ9K_558_MONOMER or MetaCyc_GJ9K_677_MONOMER or MetaCyc_GJ9K_1165_MONOMER
   KEGG R00480

2. L-Aspartate-4-semialdehyde:NADP+ oxidoreductase (phosphorylating), EC 1.2.1.11
   H(+) + 4-phosphonato-L-aspartic acid(2-) + NADPH ⇌ L-aspartate 4-semialdehyde + NADP(+) + phosphate  (intracellular)
   Genes: Shewana3_1477 or MetaCyc_GJ9K_1541_MONOMER
   KEGG R02291

3. L-Homoserine:NAD+ oxidoreductase, EC 1.1.1.3
   H(+) + NADH(2-) + L-aspartate 4-semialdehyde ⇌ L-homoserine zwitterion + NAD(+)  (intracellular)
   Genes: Shewana3_1139 or Shewana3_3613
   KEGG R01773

4. ATP:L-homoserine O-phosphotransferase, EC 2.7.1.39
   H(+) + O-phosphonato-L-homoserine(2-) + ADP ⇌ ATP + L-homoserine zwitterion  (intracellular)
   Genes: Shewana3_1140 or MetaCyc_GJ9K_1184_MONOMER
   KEGG R01771

5. L-homoserine:NADP+ oxidoreductase, EC 1.1.1.3
   H(+) + L-aspartate 4-semialdehyde + NADPH ⇌ L-homoserine zwitterion + NADP(+)  (intracellular)
   Genes: Shewana3_1139 or Shewana3_3613 or MetaCyc_GJ9K_1183_MONOMER or MetaCyc_GJ9K_3727_MONOMER
   KEGG R01775

6. D-Glycerate:NADP+ 2-oxidoreductase, EC 1.1.1.79, 1.1.1.81, 1.1.1.92
   H(+) + 3-hydroxypyruvate + NADPH ⇌ D-glycerate + NADP(+)  (intracellular)
   Genes: Shewana3_3201
   KEGG R01392

7. ATP:(R)-glycerate 3-phosphotransferase, EC 2.7.1.31
   H(+) + 3-phospho-D-glycerate + ADP ⇌ D-glycerate + ATP  (intracellular)
   Genes: Shewana3_1512 or Shewana3_2685 or MetaCyc_GJ9K_2790_MONOMER or MetaCyc_GJ9K_1576_MONOMER
   KEGG R01514

8. D-Glycerate:NAD+ 2-oxidoreductase, EC 1.1.1.26, 1.1.1.29, 1.1.1.79, 1.1.1.81
   H(+) + NADH(2-) + 3-hydroxypyruvate ⇌ D-glycerate + NAD(+)  (intracellular)
   Genes: Shewana3_3201
   KEGG R01388

9. ATP:(R)-glycerate 2-phosphotransferase, EC 2.7.1.165, 2.7.1.31
   H(+) + 2-phospho-D-glycerate + ADP ⇌ D-glycerate + ATP  (intracellular)
   Genes: MetaCyc_GJ9K_2790_MONOMER
   KEGG R08572

10. 3-Phospho-D-glycerate:NAD+ 2-oxidoreductase, EC 1.1.1.95
   H(+) + NADH(2-) + 3-phospho-hydroxypyruvate ⇌ 3-phospho-D-glycerate + NAD(+)  (intracellular)
   Genes: Shewana3_3416 or MetaCyc_GJ9K_789_MONOMER or MetaCyc_GJ9K_3530_MONOMER
   KEGG R01513

11. 2-Phospho-D-glycerate 2,3-phosphomutase, EC 5.4.2.1, 5.4.2.4
   3-phospho-D-glycerate ⇌ 2-phospho-D-glycerate  (intracellular)
   Genes: Shewana3_0051 or Shewana3_3281 or MetaCyc_GJ9K_3395_MONOMER or MetaCyc_GJ9K_3636_MONOMER or MetaCyc_GJ9K_55_MONOMER or MetaCyc_GJ9K_4215_MONOMER
   KEGG R01518

12. L-threonine:NAD+ oxidoreductase, EC 1.1.1.103
   2 H(+) + NADH(2-) + L-2-amino-3-oxobutanoate ⇌ L-threonine zwitterion + NAD(+)  (intracellular)
   Genes: Shewana3_4105 or MetaCyc_GJ9K_4232_MONOMER
   KEGG R01465

13. dihydrolipoylprotein:NAD+ oxidoreductase, EC 1.8.1.4
   H(+) + NADH(2-) + lipoylprotein ⇌ dihydrolipoylprotein + NAD(+)  (intracellular)
   Genes: Shewana3_0428
   KEGG R03815

14. S-aminomethyldihydrolipoylprotein:(6S)-tetrahydrofolate aminomethyltransferase (ammonia-forming), EC 2.1.2.10
   NH4(+) + dihydrolipoylprotein + (6R)-5,10-methylenetetrahydrofolate ⇌ (6S)-5,6,7,8-tetrahydrofolate + S(8)-aminomethyldihydrolipoylprotein  (intracellular)
   Genes: Shewana3_3501 or Shewana3_1094
   KEGG R04125

15. glycine:lipoylprotein oxidoreductase (decarboxylating and acceptor-aminomethylating), EC 1.4.4.2
   CO(2) + S(8)-aminomethyldihydrolipoylprotein ⇌ glycine + lipoylprotein  (intracellular)
   Genes: Shewana3_3499
   KEGG R03425

16. L-Serine:glyoxylate aminotransferase, EC 2.6.1.45
   L-serine + glyoxylate ⇌ glycine + 3-hydroxypyruvate  (intracellular)
   Genes: Shewana3_0360 or Shewana3_1094 or MetaCyc_GJ9K_377_MONOMER
   KEGG R00588

17. L-Allothreonine acetaldehyde-lyase, EC 4.1.2.48, 4.1.2.49, 4.1.2.5
   glycine + acetaldehyde ⇌ L-allothreonine zwitterion  (intracellular)
   Genes: Shewana3_1208
   KEGG R06171

18. 5,10-Methylenetetrahydrofolate:glycine hydroxymethyltransferase, EC 2.1.2.1
   (6R)-5,10-methylenetetrahydrofolate + H2O + glycine ⇌ L-serine + (6S)-5,6,7,8-tetrahydrofolate  (intracellular)
   Genes: Shewana3_1094 or Shewana3_3501 or MetaCyc_GJ9K_1130_MONOMER
   KEGG R00945

19. L-Serine:pyruvate aminotransferase, EC 2.6.1.51
   pyruvate + L-serine ⇌ L-alanine zwitterion + 3-hydroxypyruvate  (intracellular)
   Genes: Shewana3_0360
   KEGG R00585

20. O-phospho-L-serine phosphohydrolase, EC 3.1.3.2, 3.1.3.26, 3.1.3.3, 3.1.3.8
   H2O + O-phospho-L-serine ⇌ L-serine + phosphate  (intracellular)
   Genes: Shewana3_1046 or MetaCyc_GJ9K_1082_MONOMER
   KEGG R00582

21. L-serine ammonia-lyase, EC 4.2.1.13, 4.3.1.15, 4.3.1.17, 4.3.1.19
   NH4(+) + pyruvate ⇌ L-serine  (intracellular)
   Genes: Shewana3_2295 or Shewana3_0359 or MetaCyc_GJ9K_2388_MONOMER
   KEGG R00220

22. CDP-diacylglycerol:L-serine 3-phosphatidyltransferase, EC 2.7.8.8
   H(+) + CMP + 3-sn-phosphatidyl-L-serine ⇌ a CDP-diacylglycerol + L-serine  (intracellular)
   Genes: Shewana3_1988 or Shewana3_3167 or MetaCyc_GJ9K_2066_MONOMER or MetaCyc_GJ9K_3278_MONOMER
   KEGG R01800

23. L-serine hydro-lyase [adding 1-C-(indol-3-yl)glycerol 3-phosphate; L-tryptophan and glyceraldehyde-3-phosphate-forming], EC 4.2.1.20
   H2O + D-glyceraldehyde 3-phosphate + L-tryptophan zwitterion ⇌ L-serine + (1S,2R)-1-C-(indol-3-yl)glycerol 3-phosphate(2-)  (intracellular)
   Genes: Shewana3_1515 or Shewana3_1516 or MetaCyc_GJ9K_1579_MONOMER or MetaCyc_GJ9K_1580_MONOMER or MetaCyc_GJ9K_2787_MONOMER
   KEGG R02722

24. L-threonine acetaldehyde-lyase (glycine-forming), EC 4.1.2.48, 4.1.2.5
   glycine + acetaldehyde ⇌ L-threonine zwitterion  (intracellular)
   Genes: Shewana3_1208 or MetaCyc_GJ9K_1256_MONOMER
   KEGG R00751

25. L-threonine ammonia-lyase (2-oxobutanoate-forming), EC 4.3.1.19
   NH4(+) + 2-oxobutanoate ⇌ L-threonine zwitterion  (intracellular)
   Genes: Shewana3_0359 or MetaCyc_GJ9K_376_MONOMER
   KEGG R00996

26. O-phospho-L-homoserine phosphate-lyase (adding water;L-threonine-forming), EC 4.2.3.1, 4.2.99.2
   O-phosphonato-L-homoserine(2-) + H2O ⇌ L-threonine zwitterion + phosphate  (intracellular)
   Genes: Shewana3_1141 or MetaCyc_GJ9K_1185_MONOMER or MetaCyc_GJ9K_3125_MONOMER
   KEGG R01466

27. Acetyl-CoA:glycine C-acetyltransferase, EC 2.3.1.29, 2.3.1.37
   H(+) + CoA + L-2-amino-3-oxobutanoate ⇌ acetyl-CoA(4-) + glycine  (intracellular)
   Genes: Shewana3_4104 or MetaCyc_GJ9K_4231_MONOMER
   KEGG R00371

28. Glycine:2-oxoglutarate aminotransferase, EC 2.6.1.4, 2.6.1.44
   2-oxoglutarate + glycine ⇌ glyoxylate + L-glutamate  (intracellular)
   Genes: Shewana3_0360
   KEGG R00372

29. 3-Phosphoserine:2-oxoglutarate aminotransferase, EC 2.6.1.52
   2-oxoglutarate + O-phospho-L-serine ⇌ 3-phospho-hydroxypyruvate + L-glutamate  (intracellular)
   Genes: Shewana3_1973 or MetaCyc_GJ9K_2051_MONOMER
   KEGG R04173

30. Glycine:ferricytochrome-c oxidoreductase (deaminating), EC 1.4.2.1
   H2O + 2 ferricytochrome c + glycine ⇌ 2 H(+) + NH4(+) + 2 ferrocytochrome c + glyoxylate  (intracellular)
   Genes: Shewana3_0360
   KEGG R00364

31. glycine:oxygen oxidoreductase (deaminating), EC 1.4.3.19, 1.4.3.3
   H2O + glycine + dioxygen ⇌ NH4(+) + hydrogen peroxide + glyoxylate  (intracellular)
   Genes: Shewana3_0360
   KEGG R00366

32. aminoacetone:oxygen oxidoreductase(deaminating), EC 1.4.3.21, 1.4.3.4
   NH4(+) + hydrogen peroxide + methylglyoxal ⇌ ammonioacetone + H2O + dioxygen  (intracellular)
   KEGG R02529

33. Trimethylaminoacetate:L-homosysteine S-methyltransferase, EC 2.1.1.5
   homocysteine zwitterion + betaine ⇌ N,N-dimethylglycine zwitterion + L-methionine zwitterion  (intracellular)
   Genes: Shewana3_3282 or Shewana3_3469
   KEGG R02821

Subsystem: Glycine, serine and threonine metabolism